DTDP-L-rhamnose biosynthesis in Mesorhizobium sanjuanii

Class: Carbohydrate biosynthesis. Proteins placed by automatic annotation (unreviewed entries).

Member: dTDP-4-dehydrorhamnose 3,5-epimerase (EC 5.1.3.13). Genes: rfbC (CN311_28645, A0A2A6F7M4)
  dTDP-4-dehydro-6-deoxy-alpha-D-glucose = dTDP-4-dehydro-beta-L-rhamnose [RHEA:16969]
Member: dTDP-4-dehydrorhamnose reductase (EC 1.1.1.133). Genes: rfbD (CN311_28635, A0A2A6F784)
  dTDP-beta-L-rhamnose + NADP(+) = dTDP-4-dehydro-beta-L-rhamnose + NADPH + H(+) [RHEA:21796]
